CTP biosynthesis via de novo pathway in Photinus pyralis

Class: Pyrimidine metabolism. Proteins placed by automatic annotation (unreviewed entries).

Sub-pathway: CTP from UDP
Step 2 of 2: CTP synthase (glutamine hydrolyzing) (EC 6.3.4.2). Genes: PPYR_06241 (A0A1Y1N9P2)
  UTP + L-glutamine + ATP + H2O = CTP + L-glutamate + ADP + phosphate + 2 H(+) [RHEA:26426]
